Organism: Homo sapiens
Evidence: text mining, prediction, high-throughput screens or automatic expansion of pathway diagrams; not curated as such by hand

Text-mined or predicted regulation:
1. Transcription factors without a cited paper, each regulates transcription of [this gene product]: CEBPA, CTCF, FOS, FOXA1, GATA3, MITF, STAT1, TFAP2C [PAZAR, DoRothEA confidence D]

Intercellular roles and location: transmembrane

Target: SPATA31C2
Identifier: B4DYI2
Protein name: Spermatogenesis-associated protein 31C2